Nutrient uptake > sulfur assimilation > sulfate assimilation > adenosine phosphosulfate kinase (APK)
Capsicum annuum, MapMan bin assignment (PLAZA 5.0)

Identifier: 25.2.1.2
Parent bin: Nutrient uptake > sulfur assimilation > sulfate assimilation

Genes assigned to this bin (3):
- CAN.G775.9
- CAN.G128.62
- CAN.G1075.33
